MapMan bin: Protein biosynthesis > ribosome biogenesis > small ribosomal subunit (SSU) > SSU proteome > component RPS16
Species: Digitaria exilis
Database: MapMan bin assignment (PLAZA 5.0)
Identifier: 17.1.3.1.18
Parent bin: Protein biosynthesis > ribosome biogenesis > small ribosomal subunit (SSU) > SSU proteome

Genes assigned to this bin (4):
Dexi3A01G0001390, Dexi3B01G0001510, Dexi8A01G0001390, Dexi8B01G0001280
